Organism: Actinomadura physcomitrii. Proteins placed by automatic annotation (unreviewed entries).

Sub-pathway: (S)-malate from fumarate
Step 1 of 1: fumarate hydratase (EC 4.2.1.2). Genes: fumC (F8568_009200, A0A6I4M694)
  (S)-malate = fumarate + H2O [RHEA:12460]

Sub-pathway: isocitrate from oxaloacetate
Step 1 of 2: citrate synthase (unknown stereospecificity) (EC 2.3.3.16); citrate (Si)-synthase (EC 2.3.3.1). Genes: F8568_018090 (A0A6I4ME05)
  oxaloacetate + acetyl-CoA + H2O = citrate + CoA + H(+) [RHEA:16845]
Step 2 of 2: aconitate hydratase (EC 4.2.1.3). Genes: acnA (F8568_014910, A0A6I4MBM6), acnA (F8568_023715, A0A6I4MI41)
  citrate = D-threo-isocitrate [RHEA:10336]

Sub-pathway: succinyl-CoA from 2-oxoglutarate (dehydrogenase route)
Step 1 of 1: dihydrolipoyllysine-residue succinyltransferase (EC 2.3.1.61); oxoglutarate dehydrogenase (succinyl-transferring) (EC 1.2.4.2). Genes: F8568_039810 (A0A6I4MN44)
  N(6)-[(R)-dihydrolipoyl]-L-lysyl-[protein] + succinyl-CoA = N(6)-[(R)-S(8)-succinyldihydrolipoyl]-L-lysyl-[protein] + CoA [RHEA:15213]
  N(6)-[(R)-lipoyl]-L-lysyl-[protein] + 2-oxoglutarate + H(+) = N(6)-[(R)-S(8)-succinyldihydrolipoyl]-L-lysyl-[protein] + CO2 [RHEA:12188]

Sub-pathway: succinate from succinyl-CoA (ligase route)
Step 1 of 1: succinate--CoA ligase (ADP-forming) (EC 6.2.1.5); succinate--CoA ligase (GDP-forming) (EC 6.2.1.4). Genes: sucC (F8568_039450, A0A6I4MJF2), sucD (F8568_039455, A0A6I4MUK2)
  succinate + ATP + CoA = succinyl-CoA + ADP + phosphate [RHEA:17661]
  GTP + succinate + CoA = succinyl-CoA + GDP + phosphate [RHEA:22120]

Not placed at a step:
Other members. Genes: F8568_014905 (A0A6I4M793), F8568_024475 (A0A6I4MB62), F8568_041920 (A0A6I4MMC9)

Pathway: tricarboxylic acid cycle (carbohydrate metabolism) in Actinomadura physcomitrii.
